Pyrimidine salvage in Azospirillum brasilense Sp 7

Genome GCF_001315015.1 (Alphaproteobacteria); 5 of 11 orthologous groups present.

- Cdd, Cytidine deaminase (COG0295; EC 3.5.4.5): AMK58_RS05600 (WP_035672722.1, 140 aa)
  (1) cytidine + H2O + H(+) = uridine + NH4(+). (2) 2'-deoxycytidine + H2O + H(+) = 2'-deoxyuridine + NH4(+)
- SsnA, Cytosine deaminase (COG0402; EC 3.5.4.1): AMK58_RS11060 (WP_035671812.1, 415 aa), AMK58_RS22180 (WP_035679657.1, 443 aa), AMK58_RS24745 (WP_236778354.1, 462 aa), AMK58_RS26650 (WP_035673371.1, 429 aa)
  cytosine + H2O + H(+) = uracil + NH4(+)
- Upp, Uracil phosphoribosyltransferase (COG0035; EC 2.4.2.9): AMK58_RS12595 (WP_014239248.1, 216 aa), AMK58_RS26675 (WP_035673377.1, 211 aa)
  UMP + diphosphate = 5-phospho-alpha-D-ribose 1-diphosphate + uracil
- DeoA, Thymidine phosphorylase (COG0213; EC 2.4.2.4): AMK58_RS05615 (WP_059398707.1, 440 aa)
  thymidine + phosphate = 2-deoxy-alpha-D-ribose 1-phosphate + thymine
- NrdA, Ribonucleotide reductase alpha subunit (COG0209; EC 1.17.4.1): AMK58_RS10925 (WP_059398888.1, 1239 aa), AMK58_RS19735 (WP_035678469.1, 766 aa)
  a 2'-deoxyribonucleoside 5'-diphosphate + [thioredoxin]-disulfide + H2O = a ribonucleoside 5'-diphosphate + [thioredoxin]-dithiol
Not found in this genome: PyrR (COG2065), Udk (COG0572), NrdB (COG0208), Tdk (COG1435), Udp (COG2820), URH1 (COG1957)
